Protein modification > phosphorylation > protein kinase (VPS15)
Chenopodium quinoa, MapMan bin assignment (PLAZA 5.0)

Identifier: 18.4.18
Parent bin: Protein modification > phosphorylation

Genes assigned to this bin (2):
- AUR62010880
- AUR62021393
